Pseudomonas_chlororaphis_subsp__chlororaphis_GP72_SEED_model (auz107/DS_Lab), a genome-scale metabolic model of Pseudomonas chlororaphis: subsystems with one or two reactions
The model file names no subsystems; reactions are grouped by the subsystem or pathway that their identifiers have in BiGG, VMH, KEGG or MetaCyc, so a group may be only a fragment of its pathway.

- 2 H+ + NADH + 1-Hydroxy-2-naphthoate + O2 => H2O + CO2 + NAD + 1,2-Naphthalenediol in the cytosol_0. rxn03906 (EC 1.14.13.1), encoded by kb|g.24349.CDS.2568.
Subsystem: Polycyclic aromatic hydrocarbon degradation

- Arsenite [cytosol_0] <=> Arsenite [extracellular_0]. arsenite transporter via uniport, encoded by kb|g.24349.CDS.4725.
Subsystem: arsenic detoxification (mammals)

- D-Malate + NAD => Pyruvate + CO2 + NADH in the cytosol_0. Malate NAD oxidoreductase decarboxylating (EC 1.1.1.83), encoded by kb|g.24349.CDS.5528 and kb|g.24349.CDS.5528.
- H+ + ATP + Acetoacetate + CoA => AMP + PPi + Acetoacetyl-CoA in the cytosol_0. Acetoacetate:CoA ligase (AMP-forming) (EC 6.2.1.16), encoded by (kb|g.24349.CDS.998 or kb|g.24349.CDS.4091 or kb|g.24349.CDS.2515) or ((kb|g.24349.CDS.3627 or kb|g.24349.CDS.998 or kb|g.24349.CDS.3863 or kb|g.24349.CDS.2945 or kb|g.24349.CDS.5378 or kb|g.24349.CDS.4091 or kb|g.24349.CDS.2864 or kb|g.24349.CDS.3124 or kb|g.24349.CDS.1929 or kb|g.24349.CDS.5018 or kb|g.24349.CDS.924 or kb|g.24349.CDS.215) and unknown gene).
Subsystem: Butanoate metabolism

- Muconolactone <=> 3-oxoadipate-enol-lactone in the cytosol_0. 2-Oxo-2,5-dihydrofuran-5-acetate delta3-delat2-isomerase (EC 5.3.3.4), encoded by kb|g.24349.CDS.1665 or kb|g.24349.CDS.461.
- Muconolactone <=> H+ + cis,cis-Muconate in the cytosol_0. 2,5-Dihydro-5-oxofuran-2-acetate lyase (decyclizing) (EC 5.5.1.1), encoded by kb|g.24349.CDS.1018.
Subsystem: catechol degradation to beta-ketoadipate

- NADP + D-glucose-6-phosphate <=> H+ + 6-phospho-D-glucono-1-5-lactone + NADPH in the cytosol_0. D-Glucose-6-phosphate:NADP+ 1-oxoreductase (EC 1.1.1.49), encoded by kb|g.24349.CDS.3763.
Subsystem: pentose phosphate pathway (oxidative branch) I

- 2 O2- => H2O2 + O2 in the cytosol_0. Superoxide:superoxide oxidoreductase (EC 1.15.1.1), encoded by kb|g.24349.CDS.805 or kb|g.24349.CDS.2762.
Subsystem: superoxide radicals degradation

- D-fructose-1,6-bisphosphate <=> Glyceraldehyde3-phosphate + Glycerone-phosphate in the cytosol_0. D-Fructose-1,6-bisphosphate D-glyceraldehyde-3-phosphate-lyase (EC 4.1.2.13), encoded by kb|g.24349.CDS.4490.
- H2O + D-fructose-1,6-bisphosphate => H+ + D-fructose-6-phosphate + Phosphate in the cytosol_0. D-Fructose-1,6-bisphosphate 1-phosphohydrolase (EC 3.1.3.11), encoded by kb|g.24349.CDS.4682.
Subsystem: Methane metabolism

- ATP + H2O + Selenide <=> 2 H+ + AMP + Phosphate + Selenophosphate in the cytosol_0. ATP:selenide, water phosphotransferase (EC 2.7.9.3), encoded by kb|g.24349.CDS.2966.
Subsystem: Selenocompound metabolism

- H2O + GTP => H+ + 7,8-Dihydroneopterin 3'-triphosphate + Formate in the cytosol_0. GTP 7,8-8,9-dihydrolase (EC 3.5.4.16), encoded by (kb|g.24349.CDS.4657 or kb|g.24349.CDS.616) or kb|g.24349.CDS.3550.
- H+ + 1-4-Dihydroxy-2-naphthoate + Farnesylfarnesylgeraniol => CO2 + PPi + 2-Demethylmenaquinol 8 in the cytosol_0. 1,4-dihydroxy-2-naphthoate octaprenyltransferase (EC 2.5.1.74), encoded by unknown gene.
Subsystem: superpathway of chorismate metabolism

- L-Alanine <=> D-Alanine in the cytosol_0. L-Alanine racemase (EC 5.1.1.1), encoded by kb|g.24349.CDS.2136.
- ATP + 2 D-Alanine => H+ + Phosphate + Ala-Ala + ADP in the cytosol_0. D-AlanineD-Alanine ligase (ADP-forming) (EC 6.3.2.4), encoded by kb|g.24349.CDS.3756 or kb|g.24349.CDS.3175.
Subsystem: D-Alanine metabolism

- L-Malate + Ubiquinone-8 => Ubiquinol-8 + Oxaloacetate in the cytosol_0. Malate dehydrogenase (ubiquinone 8 as acceptor) (EC 1.1.99.16), encoded by kb|g.24349.CDS.3045 or kb|g.24349.CDS.153.
Subsystem: TCA cycle VII (acetate-producers)

- H2O + Benzamide => NH3 + Benzoate in the cytosol_0. Acylamide aminohydrolase (EC 3.5.1.4), encoded by kb|g.24349.CDS.3201.
Subsystem: Aminobenzoate degradation

- Taurine + 2-Oxoglutarate + O2 => Succinate + CO2 + Aminoacetaldehyde + Sulfite in the cytosol_0. Taurine, 2-oxoglutarate:O2 oxidoreductase (sulfite-forming) (EC 1.14.11.17), encoded by kb|g.24349.CDS.5783 or kb|g.24349.CDS.5565 or kb|g.24349.CDS.1906.
- H+ + Phosphate + Acetyl-CoA <=> Acetylphosphate + CoA in the cytosol_0. Acetyl-CoA:orthophosphate acetyltransferase (EC 2.3.1.8), encoded by kb|g.24349.CDS.683.
Subsystem: Taurine and hypotaurine metabolism

- SALC + 2 H+ + NADH + O2 => NAD + Catechol + H2O + CO2 in the cytosol_0. salicylate,NADH:oxygen oxidoreductase (1-hydroxylating, (EC 1.14.13.1), encoded by kb|g.24349.CDS.2568.
Subsystem: Dioxin degradation

- Glycerol [cytosol_0] <=> Glycerol [extracellular_0]. glycerol transport in/out via diffusion reversible, encoded by kb|g.24349.CDS.2341.
Subsystem: glycerol degradation I

- Isopentenyldiphosphate + Geranylgeranyl diphosphate => pendp + PPi in the cytosol_0. GGTT (EC 2.5.1.81), encoded by kb|g.24349.CDS.3314 or kb|g.24349.CDS.2262 or kb|g.24349.CDS.1245.
Subsystem: ophiobolin F biosynthesis

- Isochorismate + H2O => Pyruvate + 2,3-Dihydroxy-2,3-dihydrobenzoate in the cytosol_0. Isochorismate pyruvate-hydrolase (EC 3.3.2.1), encoded by kb|g.24349.CDS.28 or kb|g.24349.CDS.1231 or kb|g.24349.CDS.4642.
Subsystem: Biosynthesis of siderophore group nonribosomal peptides

- Methacrylyl-CoA + FADH2 => FAD + Isobutyryl-CoA in the cytosol_0. 2-Methylpropanoyl-CoA:(acceptor) 2,3-oxidoreductase (EC 1.3.99.12), encoded by kb|g.24349.CDS.2926 or kb|g.24349.CDS.108.
Subsystem: L-valine degradation I

- Pyruvate + Ciliatine <=> Phosphonoacetaldehyde + L-Alanine in the cytosol_0. (2-Aminoethyl)phosphonate:pyruvate aminotransferase (EC 2.6.1.37), encoded by kb|g.24349.CDS.950.
- H2O + Phosphonoacetaldehyde => Phosphate + Acetaldehyde in the cytosol_0. 2-Phosphonoacetaldehyde phosphonohydrolase (EC 3.11.1.1), encoded by kb|g.24349.CDS.435.
Subsystem: Phosphonate and phosphinate metabolism

- D-Arabinose5-phosphate <=> D-Ribulose5-phosphate in the cytosol_0. D-Arabinose-5-phosphate ketol-isomerase (EC 5.3.1.13), encoded by kb|g.24349.CDS.615.
Subsystem: superpathway of (Kdo)2-lipid A biosynthesis

- Glycerol-3-phosphate + strcoa => 1-octadecanoyl-sn-glycerol 3-phosphate + CoA in the cytosol_0. stearoyl-glycerol-3-phosphate O-acyltransferase (EC 2.3.1.15), encoded by (kb|g.24349.CDS.3050 and kb|g.24349.CDS.314) or kb|g.24349.CDS.5199.
Subsystem: superpathway of phospholipid biosynthesis I (bacteria)

- 4 H+ [extracellular_0] + Phosphate [cytosol_0] + ADP [cytosol_0] <=> ATP [cytosol_0] + 3 H+ [cytosol_0] + H2O [cytosol_0]. ATP synthase (four protons for one ATP) (EC 3.6.3.14), encoded by unknown genes and kb|g.24349.CDS.3288 and unknown gene and kb|g.24349.CDS.3109 and kb|g.24349.CDS.3867 and kb|g.24349.CDS.3994 and unknown gene and kb|g.24349.CDS.3191.
Subsystem: ATP biosynthesis

- Ubiquinone-8 + D-Lactate => Ubiquinol-8 + Pyruvate in the cytosol_0. D-lactate dehydrogenase (EC 1.1.2.4), encoded by kb|g.24349.CDS.1411.
Subsystem: superpathway of methylglyoxal degradation

- ocdca + H+ + ATP + CoA => AMP + PPi + strcoa in the cytosol_0. fatty-acid--CoA ligase (octadecanoate) (EC 6.2.1.3), encoded by kb|g.24349.CDS.3627 or kb|g.24349.CDS.998 or kb|g.24349.CDS.3863 or kb|g.24349.CDS.2945 or kb|g.24349.CDS.5378 or kb|g.24349.CDS.4091 or kb|g.24349.CDS.2864 or kb|g.24349.CDS.3124 or kb|g.24349.CDS.1929 or kb|g.24349.CDS.5018 or kb|g.24349.CDS.924 or kb|g.24349.CDS.215.
- H+ + ATP + Myristic acid + CoA => Myristoyl-CoA + AMP + PPi in the cytosol_0. fatty-acid--CoA ligase (tetradecanoate) (EC 6.2.1.3), encoded by kb|g.24349.CDS.3627 or kb|g.24349.CDS.998 or kb|g.24349.CDS.3863 or kb|g.24349.CDS.2945 or kb|g.24349.CDS.5378 or kb|g.24349.CDS.4091 or kb|g.24349.CDS.2864 or kb|g.24349.CDS.3124 or kb|g.24349.CDS.1929 or kb|g.24349.CDS.5018 or kb|g.24349.CDS.924 or kb|g.24349.CDS.215.
Subsystem: long-chain fatty acid activation

- H+ + FMN + NADPH => NADP + FMNH2 in the cytosol_0. FMNH2:NADP+ oxidoreductase (EC 1.5.1.29), encoded by kb|g.24349.CDS.5434 or kb|g.24349.CDS.5409.
- H+ + NADH + FMN => FMNH2 + NAD in the cytosol_0. FMNH2:NAD+ oxidoreductase (EC 1.5.1.29), encoded by kb|g.24349.CDS.5434 or kb|g.24349.CDS.5409.
Subsystem: Butirosin and neomycin biosynthesis

- H+ + Ubiquinone-8 + NADH => Ubiquinol-8 + NAD in the cytosol_0. NADH dehydrogenase (ubiquinone-8 ) (EC 1.6.5.3), encoded by kb|g.24349.CDS.3479.
- Succinate + Ubiquinone-8 <=> Ubiquinol-8 + Fumarate in the cytosol_0. succinate dehydrogenase (irreversible) (EC 1.3.99.1), encoded by (kb|g.24349.CDS.89 and kb|g.24349.CDS.370) or (unknown gene and kb|g.24349.CDS.197 and unknown gene and kb|g.24349.CDS.507 and unknown genes or kb|g.24349.CDS.370.
Subsystem: aerobic respiration I (cytochrome c)

- Glycerol-3-phosphate + Ubiquinone-8 => Ubiquinol-8 + Glycerone-phosphate in the cytosol_0. glycerol-3-phosphate dehydrogenase (ubiquinone-8) (EC 1.1.99.5), encoded by kb|g.24349.CDS.2164.
- Glycerol-3-phosphate + 2-Demethylmenaquinone 8 => 2-Demethylmenaquinol 8 + Glycerone-phosphate in the cytosol_0. glycerol-3-phosphate dehydrogenase (demethylmenaquinone-8) (EC 1.1.99.5), encoded by kb|g.24349.CDS.2164.
Subsystem: glycerol-3-phosphate to cytochrome bo oxidase electron transfer

- L-3-Cyanoalanine + L-Glutamate <=> H2O + gamma-Glutamyl-beta-cyanoalanine in the cytosol_0. (5-Glutamyl)-peptide:amino-acid 5-glutamyltransferase (EC 2.3.2.2), encoded by kb|g.24349.CDS.4775 or kb|g.24349.CDS.2116 or kb|g.24349.CDS.3353.
Subsystem: Cyanoamino acid metabolism

- ATP + GAR + Formate => H+ + Phosphate + ADP + N-Formyl-GAR in the cytosol_0. glycinamide ribonucleotide transformylase (EC 2.1.2.-), encoded by kb|g.24349.CDS.1654.
Subsystem: superpathway of purine nucleotides de novo biosynthesis II

- Ubiquinone-8 + S-Dihydroorotate => Ubiquinol-8 + Orotate in the cytosol_0. dihydoorotic acid dehydrogenase (quinone8) (EC 1.3.3.1), encoded by kb|g.24349.CDS.5223.
Subsystem: superpathway of histidine, purine, and pyrimidine biosynthesis

- kdo2-lipid a + ADP-L-glycero-D-manno-heptose <=> heptosyl-kdo2-lipidA + ADP in the cytosol_0. heptosyltransferase I (LPS core synthesis) (EC 2.4.1.-), encoded by kb|g.24349.CDS.4009.
- heptosyl-kdo2-lipidA + ADP-L-glycero-D-manno-heptose <=> ADP + heptosyl-heptosyl-kdo2-lipidA in the cytosol_0. heptosyltransferase II (LPS core synthesis) (EC 2.4.1.-), encoded by kb|g.24349.CDS.4278.
Subsystem: Lipid A-core biosynthesis (E. coli K-12)

- NADP + GLCN <=> H+ + 5-Dehydrogluconate + NADPH in the cytosol_0. D-Gluconate:NADP+ 5-oxidoreductase (EC 1.1.1.69), encoded by kb|g.24349.CDS.5705.
Subsystem: L-idonate degradation

- UDP-N-acetylglucosamine + Undecaprenylphosphate <=> UMP + Undecaprenyl diphospho N-acetyl-glucosamine in the cytosol_0. UDP-N-acetylglucosamine:undecaprenylphosphate N-acetylglucosamine -1-phosphate transferase (EC 2.7.8.33), encoded by kb|g.24349.CDS.4890.
Subsystem: enterobacterial common antigen biosynthesis

- Choline sulfate + H2O => H+ + Sulfate + Choline in the cytosol_0. Choline sulfate sulfohydrolase (EC 3.1.6.6), encoded by kb|g.24349.CDS.3688.
Subsystem: choline-O-sulfate degradation

- Isopentenyldiphosphate + Farnesyldiphosphate => PPi + trans,trans,cis-Geranylgeranyl diphosphate in the cytosol_0. Farnesyl diphosphate:Isopentenyl diphosphate farnesyl transferase (EC 2.5.1.-), encoded by kb|g.24349.CDS.5119.
Subsystem: rubber biosynthesis

- FADH2 + Fumarate => Succinate + FAD in the cytosol_0. Succinate:(acceptor) oxidoreductase (EC 1.3.99.1), encoded by kb|g.24349.CDS.507 or (kb|g.24349.CDS.89 and unknown gene and kb|g.24349.CDS.370) or kb|g.24349.CDS.197.
Subsystem: Carbon fixation pathways in prokaryotes

- H2O + PPi => 2 H+ + 2 Phosphate in the cytosol_0. Pyrophosphate phosphohydrolase (EC 3.6.1.1), encoded by kb|g.24349.CDS.1699.
Subsystem: (aminomethyl)phosphonate degradation

- H2O + Acrylamide => NH3 + Acrylate in the cytosol_0. AMID5 (EC 3.5.1.4), encoded by kb|g.24349.CDS.3201.
Subsystem: Styrene degradation

- L-2-Amino-acetoacetate + H+ => Aminoacetone + CO2 in the cytosol_0. L-2-amino-3-oxobutanoate decarboxylation (spontaneous), encoded by unknown gene.
Subsystem: aminopropanol phosphate biosynthesis II

- 2-Aminoadipate 6-semialdehyde => delta1-Piperideine-6-L-carboxylate + H+ + H2O in the cytosol_0. 2-Aminoadipate 6-semialdehyde (EC 1.4.1.18), encoded by unknown gene.
Subsystem: Tropane, piperidine and pyridine alkaloid biosynthesis

- L-Aspartate4-semialdehyde + Pyruvate => Dihydrodipicolinate + H+ + 2 H2O in the cytosol_0. L-Aspartate-4-semialdehyde hydro-lyase (adding pyruvate and (EC 4.2.1.52), encoded by unknown gene.
Subsystem: L-lysine biosynthesis I